# RNA biosynthesis > transcriptional regulation > transcription factor (FRS/FRF)

Organism: Cucumis sativus L.
Source: MapMan bin assignment (PLAZA 5.0)

Genes assigned to this bin (23):
- CsaV3_4G032340
- CsaV3_1G010190
- CsaV3_6G053050
- CsaV3_4G003380
- CsaV3_7G002550
- CsaV3_3G046280
- CsaV3_4G001920
- CsaV3_7G032290
- CsaV3_4G003760
- CsaV3_4G007320
- CsaV3_4G007310
- CsaV3_7G027310
- CsaV3_6G009980
- CsaV3_3G013860
- CsaV3_6G048310
- CsaV3_3G039150
- CsaV3_5G006120
- CsaV3_1G042070
- CsaV3_4G001930
- CsaV3_7G002210
- CsaV3_7G026930
- CsaV3_UNG168310
- CsaV3_5G014020

Identifier: 15.5.44
Parent bin: RNA biosynthesis > transcriptional regulation
